Fatty acid biosynthesis in Asticcacaulis taihuensis

Class: Lipid metabolism. Proteins placed by automatic annotation (unreviewed entries).

Member: enoyl-[acyl-carrier-protein] reductase (NADH) (EC 1.3.1.9). Genes: SAMN02927928_3181 (A0A1G4T4W5), SAMN02927928_0060 (A0A1G4TP99)
  a 2,3-saturated acyl-[ACP] + NAD(+) = a (2E)-enoyl-[ACP] + NADH + H(+) [RHEA:10240]
Member: beta-ketoacyl-[acyl-carrier-protein] synthase III (EC 2.3.1.180). Genes: fabH (SAMN02927928_0530, A0A1G4PNK6)
  malonyl-[ACP] + acetyl-CoA + H(+) = 3-oxobutanoyl-[ACP] + CO2 + CoA [RHEA:12080]
Member: 3-hydroxyacyl-[acyl-carrier-protein] dehydratase (EC 4.2.1.59); trans-2-decenoyl-[acyl-carrier-protein] isomerase (EC 5.3.3.14). Genes: fabA (SAMN02927928_0057, A0A1G4TP47)
  a (3R)-hydroxyacyl-[ACP] = a (2E)-enoyl-[ACP] + H2O [RHEA:13097]
  (3R)-hydroxydecanoyl-[ACP] = (2E)-decenoyl-[ACP] + H2O [RHEA:41860]
  (2E)-decenoyl-[ACP] = (3Z)-decenoyl-[ACP] [RHEA:23568]
Member: 3-oxoacyl-[acyl-carrier-protein] reductase (EC 1.1.1.100). Genes: SAMN02927928_0308 (A0A1G4PEP6)
  a (3R)-hydroxyacyl-[ACP] + NADP(+) = a 3-oxoacyl-[ACP] + NADPH + H(+) [RHEA:17397]
Member: beta-ketoacyl-[acyl-carrier-protein] synthase I (EC 2.3.1.41); beta-ketoacyl-[acyl-carrier-protein] synthase II (EC 2.3.1.179). Genes: SAMN02927928_0310 (A0A1G4PES8)
  a fatty acyl-[ACP] + malonyl-[ACP] + H(+) = a 3-oxoacyl-[ACP] + holo-[ACP] + CO2 [RHEA:22836]
  (9Z)-hexadecenoyl-[ACP] + malonyl-[ACP] + H(+) = 3-oxo-(11Z)-octadecenoyl-[ACP] + holo-[ACP] + CO2 [RHEA:55040]
Other members. Genes: acpP (SAMN02927928_0309, A0A1G4PEL9), SAMN02927928_0343 (A0A1G4PG45)
